ACOT1
Organism: Homo sapiens
Evidence: text mining, prediction, high-throughput screens or automatic expansion of pathway diagrams; not curated as such by hand
Identifier: Q86TX2
Protein name: Acyl-coenzyme A thioesterase 1

Text-mined or predicted regulation:
Transcription factors without a cited paper, each regulates transcription of ACOT1: CEBPA [ARACNe-GTEx, PAZAR, DoRothEA confidence D]; CTCF [PAZAR, DoRothEA confidence D]; HNF4A [HOCOMOCO, PAZAR, DoRothEA confidence C]; SREBF1 [ENCODE-proximal]